Organism: Lactuca sativa
Source: MapMan bin assignment (PLAZA 5.0)

Genes assigned to this bin (3):
- Lsat_1_v5_gn_1_26480
- Lsat_1_v5_gn_4_73000
- Lsat_1_v5_gn_0_5781

MapMan bin: External stimuli response > symbiont > symbiosis signalling pathway > infection-specific kinase (RINRK)
Identifier: 26.10.1.11
Parent bin: External stimuli response > symbiont > symbiosis signalling pathway
